Pyridoxal 5'-phosphate salvage in Pantoea rodasii

Class: Cofactor metabolism. Proteins placed by automatic annotation (unreviewed entries).

Sub-pathway: pyridoxal 5'-phosphate from pyridoxal
Step 1 of 1: pyridoxal kinase (EC 2.7.1.35). Genes: pdxY (PRCB_01070, A0A2M9WIK1)
  pyridoxal + ATP = pyridoxal 5'-phosphate + ADP + H(+) [RHEA:10224]

Sub-pathway: pyridoxal 5'-phosphate from pyridoxine 5'-phosphate
Step 1 of 1: pyridoxal 5'-phosphate synthase (EC 1.4.3.5). Genes: pdxH (PRCB_01060, A0A2M9WIH9)
  pyridoxine 5'-phosphate + O2 = pyridoxal 5'-phosphate + H2O2 [RHEA:15149]
  pyridoxamine 5'-phosphate + O2 + H2O = pyridoxal 5'-phosphate + H2O2 + NH4(+) [RHEA:15817]
